Malonyl-CoA biosynthesis in Thiocapsa marina 5811

Class: Lipid metabolism. Proteins placed by automatic annotation (unreviewed entries).

Sub-pathway: malonyl-CoA from acetyl-CoA
Step 1 of 1: biotin carboxylase (EC 6.3.4.14). Genes: ThimaDRAFT_3507 (F9UF04), ThimaDRAFT_4019 (F9UGG6)
  N(6)-biotinyl-L-lysyl-[protein] + hydrogencarbonate + ATP = N(6)-carboxybiotinyl-L-lysyl-[protein] + ADP + phosphate + H(+) [RHEA:13501]
Step 1 of 1: acetyl-CoA carboxytransferase (EC 2.1.3.15). Genes: accA (ThimaDRAFT_1155, F9U7S9), accD (ThimaDRAFT_3675, F9UFH2)
  N(6)-carboxybiotinyl-L-lysyl-[protein] + acetyl-CoA = N(6)-biotinyl-L-lysyl-[protein] + malonyl-CoA [RHEA:54728]
